TRNA-queuosine biosynthesis in Flavobacterium cutihirudinis

Class: tRNA modification. Proteins placed by automatic annotation (unreviewed entries).

Member: tRNA-guanosine(34) preQ1 transglycosylase (EC 2.4.2.29). Genes: tgt (BD847_4141, A0A3D9FJ61)
  7-aminomethyl-7-carbaguanine + guanosine(34) in tRNA = 7-aminomethyl-7-carbaguanosine(34) in tRNA + guanine [RHEA:24104]
Member: S-adenosylmethionine:tRNA ribosyltransferase-isomerase (EC 2.4.99.17). Genes: queA (BD847_1230, A0A3D9FWM5)
  7-aminomethyl-7-carbaguanosine(34) in tRNA + S-adenosyl-L-methionine = epoxyqueuosine(34) in tRNA + adenine + L-methionine + 2 H(+) [RHEA:32155]
Member: epoxyqueuosine reductase (EC 1.17.99.6). Genes: queG (BD847_2289, A0A3D9FXM0)
  epoxyqueuosine(34) in tRNA + AH2 = queuosine(34) in tRNA + A + H2O [RHEA:32159]
